Hormone signaling - Exaiptasia diaphana (Aiptasia)
KEGG pathway epa04081
Organism: Exaiptasia diaphana (Aiptasia) (Eukaryotes > Animals > other Eumetazoa > Cnidarians)
Projected from a reference pathway through KEGG orthologs, so not all of it need apply to this organism.
Only part of this genome's gene assignments is listed here.
Class: Environmental Information Processing > Signaling molecules and interaction

Interactions and regulation (reference wiring, genes placed by orthology)
  Key: -> activation, -| inhibition, => induced expression, =| repressed expression, --- binding, -+- dissociation, ..> indirect effect, -/- lost interaction, ... state change.
  110250860 [GNAQ] group (110250860 [GNAQ], 110247759 [GNB1], 110243125 [GNB5], 110239163 [GNG13]) -> 110244143 [PLCB]/110244151 [PLCB]
  3',5'-Cyclic GMP -> 110242804 [PRKG1]/110249033 [PRKG1]
  110243759 [SSTR2] group (110243759 [SSTR2], 110248669 [SSTR4], 110233530 [SSTR5], 110239887 [SSTR5]) -> 110247759 [GNB1]/110243125 [GNB5]/110239163 [GNG13]
  110247759 [GNB1]/110243125 [GNB5]/110239163 [GNG13] -| 110245505 [ADCY5]/110248954 [ADCY9]
  110245505 [ADCY5]/110248954 [ADCY9] -> 3',5'-Cyclic AMP
  3',5'-Cyclic AMP -> 110236331 [PKA]
  110233123 [CRHR1] -> 110250860 [GNAQ] group; 110247759 [GNB1]/110243125 [GNB5]/110239163 [GNG13]; 110248771 [GNAS] group (110248771 [GNAS], 110247759 [GNB1], 110243125 [GNB5], 110239163 [GNG13])
  110248771 [GNAS] group -> 110245505 [ADCY5]/110248954 [ADCY9]
  L-Noradrenaline/L-Adrenaline -> 110232343 [ADRA1A]; 110239373 [ADRB1]
  110239373 [ADRB1] -> 110248771 [GNAS] group; 110247759 [GNB1]/110243125 [GNB5]/110239163 [GNG13]
  110232343 [ADRA1A] -> 110250860 [GNAQ] group
  110245331 [HCRTR1]/110253276 [HCRTR2] -> 110250860 [GNAQ] group; 110248771 [GNAS] group
  110248103 [PRLHR] -> 110250860 [GNAQ] group; 110247759 [GNB1]/110243125 [GNB5]/110239163 [GNG13]
  Dopamine -> 110247716 [DRD2]
  110247716 [DRD2] -> 110247759 [GNB1]/110243125 [GNB5]/110239163 [GNG13]
  110247759 [GNB1]/110243125 [GNB5]/110239163 [GNG13] -> 110253339 [NOS1]
  alpha-Melanotropin/beta-Melanotropin/gamma-Melanotropin -> 110254665 [MC1R]/110240933 [MC3R]/110236879 [MC4R]
  110254665 [MC1R]/110240933 [MC3R]/110236879 [MC4R] -> 110248771 [GNAS] group; 110247759 [GNB1]/110243125 [GNB5]/110239163 [GNG13]; 110250860 [GNAQ] group
  Corticotropin -> 110254665 [MC1R]/110240933 [MC3R]/110236879 [MC4R]
  110232090 [LHCGR] -> 110248771 [GNAS] group; 110250860 [GNAQ] group
  3',5'-Cyclic AMP -> 110238364 [RAPGEF4]
  110231931 [CCKAR]/110232949 [CCKAR]/110247602 [CCKAR] -> 110250860 [GNAQ] group; 110251752 [GNA12] group (110251752 [GNA12], 110247759 [GNB1], 110243125 [GNB5], 110239163 [GNG13])
  110251752 [GNA12] group -> 110239169 [RHOA]
  110240533 [SMAD1] -> 110239172 [SMAD4]

Genes
  110239539: phosphoinositide-3-kinase regulatory subunit alpha/beta/delta [K02649]
  110232343: adrenergic receptor alpha-1A [K04135]
  110239373: probable G-protein coupled receptor No9 [K04141]
  110247716: muscarinic acetylcholine receptor M2-like [K04145]
  110231931: QRFP-like peptide receptor [K04194]
  110232949: neuropeptide Y receptor type 5-like isoform X1 [K04194]
  110247602: cholecystokinin receptor-like [K04194]
  110254665: melanocortin 1 receptor [K04199]
  110240933: melanocortin 3 receptor [K04201]
  110236879: melanocyte-stimulating hormone receptor-like [K04202]
  110243759: somatostatin receptor type 2 [K04218]
  110248669: somatostatin receptor 4 [K04220]
  110233530: allatostatin-A receptor [K04221]
  110239887: somatostatin receptor type 5-like [K04221]
  110245331: hypocretin (orexin) receptor 1 [K04238]
  110253276: orexin receptor type 2 [K04239]
  110232090: lutropin-choriogonadotropic hormone receptor [K04248]
  110248103: prolactin-releasing peptide receptor [K04314]
  110236331: cAMP-dependent protein kinase catalytic subunit 1 isoform X1 [K04345; EC 2.7.11.11]
  110251752: guanine nucleotide-binding protein subunit alpha-12 [K04346]
  110238364: Rap guanine nucleotide exchange factor 4 [K04351]
  110239172: mothers against decapentaplegic homolog 4 [K04501]
  110239169: ras-like GTP-binding protein RHO [K04513]
  110247759: guanine nucleotide-binding protein G(I)/G(S)/G(T) subunit beta-1 [K04536]
  110243125: guanine nucleotide-binding protein subunit beta-5 [K04539]
  110239163: guanine nucleotide-binding protein G(I)/G(S)/G(O) subunit gamma-13 [K04547]
  110233123: adhesion G-protein coupled receptor D1 [K04578]
  110248771: guanine nucleotide-binding protein G(s) subunit alpha [K04632]
  110250860: guanine nucleotide-binding protein G(q) subunit alpha [K04634]
  110232278: activin receptor type-1 [K04675; EC 2.7.11.30]
  110240533: mothers against decapentaplegic homolog 1 [K04676]
  110244143: 1-phosphatidylinositol 4,5-bisphosphate phosphodiesterase beta-4 [K05858; EC 3.1.4.11]
  110244151: LOW QUALITY PROTEIN: 1-phosphatidylinositol 4,5-bisphosphate phosphodiesterase beta-1-like [K05858; EC 3.1.4.11]
  110252477: adiponectin receptor [K07297]
  110239653: serine/threonine-protein kinase STK11 [K07298; EC 2.7.11.1]
  110242804: cGMP-dependent protein kinase 1 isoform X1 [K07376; EC 2.7.11.12]
  110249033: cGMP-dependent protein kinase 1 [K07376; EC 2.7.11.12]
  110245505: adenylate cyclase type 5 [K08045; EC 4.6.1.1]
  110248954: adenylate cyclase type 9 [K08049; EC 4.6.1.1]
  110231263: monocarboxylate transporter 12 [K08187]
  110241843: monocarboxylate transporter 12-B isoform X1 [K08187]
  110242031: monocarboxylate transporter 10 [K08187]
  110242032: monocarboxylate transporter 10 [K08187]
  110243847: monocarboxylate transporter 10 isoform X1 [K08187]
  110251790: monocarboxylate transporter 10 [K08187]
  110233275: signal transducer and transcription activator 6 isoform X1 [K11224]
  110234065: signal transducer and activator of transcription 5B isoform X1 [K11224]
  110253339: nitric oxide synthase, brain [K13240; EC 1.14.13.39]
  110232951: bone morphogenetic protein receptor type-1B isoform X1 [K13578; EC 2.7.11.30]
  110237528: solute carrier family 40 (iron-regulated transporter), member 1 [K14685]
  110245068: hephaestin-like protein [K14735; EC 1.16.3.1]
